Pathway: One carbon pool by folate - Paenibacillus tianjinensis
KEGG pathway ptj00670
Organism: Paenibacillus tianjinensis (Prokaryotes > Bacteria > Bacilli > Paenibacillus)
The steps and any description are KEGG's general ones. This genome's genes are matched to them by orthology.
Class: Metabolism > Metabolism of cofactors and vitamins

C1-unit interconversion, prokaryotes (module M00140, complete in this genome)
(1) Tetrahydrofolate <=> 5,10-Methylenetetrahydrofolate. 5,10-Methylenetetrahydrofolate + Glycine + H2O <=> Tetrahydrofolate + L-Serine (R00945, EC 2.1.2.1). Catalysed by glycine hydroxymethyltransferase: JRJ22_27145.
(2) 5,10-Methylenetetrahydrofolate <=> 5,10-Methenyltetrahydrofolate. 5,10-Methylenetetrahydrofolate + NADP+ <=> 5,10-Methenyltetrahydrofolate + NADPH (R01220, EC 1.5.1.5). Catalysed by methylenetetrahydrofolate dehydrogenase (NADP+) / methenyltetrahydrofolate cyclohydrolase: folD (JRJ22_20370).
(3) 5,10-Methenyltetrahydrofolate <=> 10-Formyltetrahydrofolate. 5,10-Methenyltetrahydrofolate + H2O <=> 10-Formyltetrahydrofolate + H+ (R01655, EC 3.5.4.9). Catalysed by methylenetetrahydrofolate dehydrogenase (NADP+) / methenyltetrahydrofolate cyclohydrolase: folD.
(4) 10-Formyltetrahydrofolate <=> Tetrahydrofolate. Tetrahydrofolate + Formate + ATP <=> ADP + Orthophosphate + 10-Formyltetrahydrofolate (R00943, EC 6.3.4.3). Catalysed by formate--tetrahydrofolate ligase: JRJ22_27360.

Methionine degradation (module M00035, partly present)
(1) L-Methionine => S-Adenosyl-L-methionine. Orthophosphate + Diphosphate + S-Adenosyl-L-methionine <=> ATP + L-Methionine + H2O (R00177, EC 2.5.1.6). Catalysed by S-adenosylmethionine synthetase: JRJ22_26980.
(2) S-Adenosyl-L-methionine => S-Adenosyl-L-homocysteine. S-Adenosyl-L-methionine + DNA cytosine <=> S-Adenosyl-L-homocysteine + 5-Methylcytosine in DNA (R04858, EC 2.1.1.37). Catalysed by DNA (cytosine-5)-methyltransferase 1: JRJ22_19135, JRJ22_19735.
(3) S-Adenosyl-L-homocysteine => L-Homocysteine. S-Adenosyl-L-homocysteine + H2O <=> Adenosine + L-Homocysteine (R00192, EC 3.13.2.1). Catalysed by adenosylhomocysteinase: JRJ22_21865.
(4) L-Serine + L-Homocysteine => L-Cystathionine. Reaction R01290. No gene is listed for this step.

Further reactions
  5-Methyltetrahydrofolate <=> Tetrahydrofolate. 5-Methyltetrahydrofolate + L-Homocysteine <=> Tetrahydrofolate + L-Methionine (R00946, EC 2.1.1.13). Catalysed by 5-methyltetrahydrofolate--homocysteine methyltransferase: metH (JRJ22_15030); methionine synthase / methylenetetrahydrofolate reductase (NADH): JRJ22_11015.
  Tetrahydrofolate <=> 5,10-Methylenetetrahydrofolate. [Protein]-S8-aminomethyldihydrolipoyllysine + Tetrahydrofolate <=> Dihydrolipoylprotein + 5,10-Methylenetetrahydrofolate + Ammonia (R04125, EC 2.1.2.10). Catalysed by glycine cleavage system T protein (aminomethyltransferase): gcvT (JRJ22_26645).
  5,10-Methylenetetrahydrofolate <=> Dihydrofolate. dUMP + 5,10-Methylenetetrahydrofolate <=> Dihydrofolate + dTMP (R02101, EC 2.1.1.45). Catalysed by thymidylate synthase: thyA (JRJ22_14920), thyA (JRJ22_19085).
  Dihydrofolate <=> Tetrahydrofolate. Tetrahydrofolate + NAD+ <=> Dihydrofolate + NADH + H+ (R00936, EC 1.5.1.3). Catalysed by dihydrofolate reductase: JRJ22_14915, JRJ22_19080.
  Dihydrofolate <=> Tetrahydrofolate. Tetrahydrofolate + NADP+ <=> Dihydrofolate + NADPH + H+ (R00939, EC 1.5.1.3). Catalysed by dihydrofolate reductase: JRJ22_14915, JRJ22_19080.
  5,10-Methylenetetrahydrofolate <=> Tetrahydrofolate. 5,10-Methylenetetrahydrofolate + dUMP + NADPH + H+ <=> Tetrahydrofolate + dTMP + NADP+ (R06613, EC 2.1.1.148). Catalysed by thymidylate synthase (FAD): thyX (JRJ22_03675).
  5,10-Methylenetetrahydrofolate => 5-Methyltetrahydrofolate. 5-Methyltetrahydrofolate + NAD+ <=> 5,10-Methylenetetrahydrofolate + NADH + H+ (R07168, EC 1.5.1.54). Catalysed by methionine synthase / methylenetetrahydrofolate reductase (NADH): JRJ22_11015.
  5,10-Methenyltetrahydrofolate => Folinic acid. Folinic acid <=> 5,10-Methenyltetrahydrofolate + H2O (R02300, EC 2.1.2.10). Catalysed by glycine cleavage system T protein (aminomethyltransferase): gcvT.
  Folinic acid => 5,10-Methenyltetrahydrofolate. ATP + Folinic acid + H+ <=> ADP + Orthophosphate + 5,10-Methenyltetrahydrofolate (R02301, EC 6.3.3.2). Catalysed by 5-formyltetrahydrofolate cyclo-ligase: JRJ22_04320.
  5,10-Methenyltetrahydrofolate => Tetrahydrofolate. 5'-Phosphoribosylglycinamide + 5,10-Methenyltetrahydrofolate + H2O <=> 5'-Phosphoribosyl-N-formylglycinamide + Tetrahydrofolate (R04326, EC 2.1.2.2). Catalysed by phosphoribosylglycinamide formyltransferase 1: purN (JRJ22_02615).
  10-Formyltetrahydrofolate => Tetrahydrofolate. 10-Formyltetrahydrofolate + H2O <=> Formate + Tetrahydrofolate (R00944, EC 3.5.1.10). Catalysed by formyltetrahydrofolate deformylase: purU (JRJ22_05085).
  10-Formyltetrahydrofolate <=> Tetrahydrofolate. 10-Formyltetrahydrofolate + 5'-Phosphoribosylglycinamide <=> Tetrahydrofolate + 5'-Phosphoribosyl-N-formylglycinamide (R04325, EC 2.1.2.2). Catalysed by phosphoribosylglycinamide formyltransferase 1: purN.
  10-Formyltetrahydrofolate <=> Tetrahydrofolate. 10-Formyltetrahydrofolate + 1-(5'-Phosphoribosyl)-5-amino-4-imidazolecarboxamide <=> Tetrahydrofolate + 1-(5'-Phosphoribosyl)-5-formamido-4-imidazolecarboxamide (R04560, EC 2.1.2.3). Catalysed by phosphoribosylaminoimidazolecarboxamide formyltransferase / IMP cyclohydrolase: purH (JRJ22_02620).
  Folate => Tetrahydrofolate. Tetrahydrofolate + 2 NAD+ <=> Folate + 2 NADH + 2 H+ (R00937, EC 1.5.1.3). Catalysed by dihydrofolate reductase: JRJ22_14915, JRJ22_19080.
  Folate => Tetrahydrofolate. Tetrahydrofolate + 2 NADP+ <=> Folate + 2 NADPH + 2 H+ (R00940, EC 1.5.1.3). Catalysed by dihydrofolate reductase: JRJ22_14915, JRJ22_19080.
  Folate <=> Dihydrofolate. Dihydrofolate + NAD+ <=> Folate + NADH + H+ (R02235, EC 1.5.1.3). Catalysed by dihydrofolate reductase: JRJ22_14915, JRJ22_19080.
  Folate <=> Dihydrofolate. Dihydrofolate + NADP+ <=> Folate + NADPH + H+ (R02236, EC 1.5.1.3). Catalysed by dihydrofolate reductase: JRJ22_14915, JRJ22_19080.

Other genes on the map
  gcvPA (JRJ22_26650): aminomethyl-transferring glycine dehydrogenase subunit GcvPA [K00282; EC 1.4.4.2]
  gcvPB (JRJ22_26655): aminomethyl-transferring glycine dehydrogenase subunit GcvPB [K00283; EC 1.4.4.2]
  lpdA (JRJ22_14930): dihydrolipoyl dehydrogenase [K00382; EC 1.8.1.4]
  lpdA (JRJ22_20240): dihydrolipoyl dehydrogenase [K00382; EC 1.8.1.4]
  gcvH (JRJ22_26635): glycine cleavage system protein GcvH [K02437]

Modules complete in this genome
  Tetrahydrofolate biosynthesis, GTP => THF (M00126)
  C1-unit interconversion, prokaryotes (M00140)
  Glycine cleavage system (M00621)
